Organism: Ruminococcus flavefaciens 007c. Proteins placed by automatic annotation (unreviewed entries).

Sub-pathway: dimethylallyl diphosphate from (2E)-4-hydroxy-3-methylbutenyl diphosphate
Step 1 of 1: 4-hydroxy-3-methylbut-2-enyl diphosphate reductase (EC 1.17.7.4). Genes: ispH (RF007C_08125, W7UUI8)
  dimethylallyl diphosphate + 2 oxidized [2Fe-2S]-[ferredoxin] + H2O = (2E)-4-hydroxy-3-methylbut-2-enyl diphosphate + 2 reduced [2Fe-2S]-[ferredoxin] + 2 H(+) [RHEA:24825]
  isopentenyl diphosphate + 2 oxidized [2Fe-2S]-[ferredoxin] + H2O = (2E)-4-hydroxy-3-methylbut-2-enyl diphosphate + 2 reduced [2Fe-2S]-[ferredoxin] + 2 H(+) [RHEA:24488]

Pathway: dimethylallyl diphosphate biosynthesis (isoprenoid biosynthesis) in Ruminococcus flavefaciens 007c.
